Pathway: Tryptophan metabolism - Nelumbo nucifera (sacred lotus)
KEGG pathway nnu00380
Organism: Nelumbo nucifera (sacred lotus) (Eukaryotes > Plants > Eudicots > Lotus family)
Projected from a reference pathway through KEGG orthologs, so not all of it need apply to this organism.
Class: Metabolism > Amino acid metabolism

[Melatonin biosynthesis, plants, tryptophan => serotonin => melatonin (module M00936, complete in this genome)]
Step 1: L-Tryptophan => Tryptamine. L-Tryptophan <=> Tryptamine + CO2 (R00685, EC 4.1.1.105, 4.1.1.28). Catalysed by aromatic-L-amino-acid/L-tryptophan decarboxylase: 104588789, AAS (104600990), 104607790, 104610815, 104612241.
Step 2: Tryptamine => Serotonin. Tryptamine + [Reduced NADPH---hemoprotein reductase] + Oxygen <=> Serotonin + [Oxidized NADPH---hemoprotein reductase] + H2O (R12659, EC 1.14.14.186). Catalysed by tryptamine 5-hydroxylase: 104591616.
Step 3: Serotonin => N-Acetylserotonin. Acetyl-CoA + Serotonin <=> CoA + N-Acetylserotonin (R02911, EC 2.3.1.87). Catalysed by aralkylamine N-acetyltransferase: NSI (104588375), 104597826.
Step 4: N-Acetylserotonin => Melatonin. S-Adenosyl-L-methionine + N-Acetylserotonin <=> S-Adenosyl-L-homocysteine + Melatonin (R03130, EC 2.1.1.4). Catalysed by caffeic acid 3-O-methyltransferase / acetylserotonin O-methyltransferase / flavone 3'-O-methyltransferase: OMT1 (104585771), 104590656, 104596816, 104601399, 104604834.

[Further reactions]
- 5-Hydroxy-L-tryptophan => Serotonin. 5-Hydroxy-L-tryptophan <=> Serotonin + CO2 (R02701, EC 4.1.1.28). Catalysed by aromatic-L-amino-acid/L-tryptophan decarboxylase: 104588789, AAS, 104607790, 104610815, 104612241.
- 3-Hydroxyanthranilate => Cinnavalininate. 2 3-Hydroxyanthranilate + 4 Oxygen <=> Cinnavalininate + 2 Superoxide + 2 Hydrogen peroxide + 2 H+ (R02670, EC 1.11.1.6). Catalysed by catalase: 104587122, catalase (104603756).
- Indole-3-acetate => 2-Oxoindole-3-acetate. Indole-3-acetate + 2-Oxoglutarate + Oxygen <=> 2-Oxoindole-3-acetate + Succinate + CO2 (R12501, EC 1.14.11.-). Catalysed by 2-oxoglutarate-dependent dioxygenase: 104603846.
- Indole-3-acetaldehyde => Indole-3-acetate. Indole-3-acetaldehyde + NAD+ + H2O <=> Indole-3-acetate + NADH + H+ (R02678, EC 1.2.1.3). Catalysed by aldehyde dehydrogenase (NAD+): 104587549, 104593233, 104602015, 104603467, 104605787, 104607546, 104607896; aldehyde dehydrogenase family 7 member A1: ALDH7B4 (104600531).
- Indolepyruvate => Indole-3-acetate. Indolepyruvate + NADPH + H+ + Oxygen <=> Indole-3-acetate + NADP+ + H2O + CO2 (R10181, EC 1.14.13.168). Catalysed by indole-3-pyruvate monooxygenase: 104585760, 104587633, 104588189, 104588924, 104592211, 104592313, 104595205, 104595275, 104595736, 104602110, 104606783, 104606786, 104610868.
- Indolepyruvate => L-Tryptophan. L-Methionine + Indolepyruvate <=> 4-Methylthio-2-oxobutanoic acid + L-Tryptophan (R12055, EC 2.6.1.-). Catalysed by aromatic aminotransferase: 104595268.
- (Indol-3-yl)acetamide => Indole-3-acetate. (Indol-3-yl)acetamide + H2O <=> Indole-3-acetate + Ammonia (R03096, EC 3.5.1.4). Catalysed by amidase: 104605553, 104607875, AMI1 (104612430).
- L-Tryptophan => Indolepyruvate. L-Tryptophan + Pyruvate <=> Indolepyruvate + L-Alanine (R10180, EC 2.6.1.99). Catalysed by L-tryptophan---pyruvate aminotransferase: 104591456, 104591457, 104593122, 104593123, 104605535, 104606093.
- 2-Oxoadipate => Glutaryl-CoA. 2-Oxoadipate + CoA + NAD+ <=> Glutaryl-CoA + CO2 + NADH + H+ (R01933, EC 1.2.1.-). Catalysed by dihydrolipoyl dehydrogenase: 104593915, 104593916, 104598802, 104605099; 2-oxoglutarate dehydrogenase E2 component (dihydrolipoamide succinyltransferase): 104588306, 104596619, 104598431.
- Crotonoyl-CoA => (S)-3-Hydroxybutanoyl-CoA. (S)-3-Hydroxybutanoyl-CoA <=> Crotonoyl-CoA + H2O (R03026, EC 4.2.1.17). Catalysed by enoyl-CoA hydratase: ECHIA (104598738).
- Acetoacetyl-CoA => Acetyl-CoA. 2 Acetyl-CoA <=> CoA + Acetoacetyl-CoA (R00238, EC 2.3.1.9). Catalysed by acetyl-CoA C-acetyltransferase: 104594265, 104605063.
- 5-Hydroxykynurenine => 5-Hydroxykynurenamine. 5-Hydroxykynurenamine + CO2 <=> 5-Hydroxykynurenine (R04909, EC 4.1.1.28). Catalysed by aromatic-L-amino-acid/L-tryptophan decarboxylase: 104588789, AAS, 104607790, 104610815, 104612241.
- 5-Hydroxyindoleacetaldehyde => 5-Hydroxyindoleacetate. 5-Hydroxyindoleacetaldehyde + NAD+ + H2O <=> 5-Hydroxyindoleacetate + H+ + NADH (R04903, EC 1.2.1.3). Catalysed by aldehyde dehydrogenase (NAD+): 104587549, 104593233, 104602015, 104603467, 104605787, 104607546, 104607896; aldehyde dehydrogenase family 7 member A1: ALDH7B4.

[Modules complete in this genome]
- Melatonin biosynthesis, plants, tryptophan => serotonin => melatonin (M00936)
